A KEGG organism pathway
Organism: Legionella oakridgensis (Prokaryotes > Bacteria > other Gammaproteobacteria > Legionella)
Derived from the reference map by orthology, which does not show that the pathway is active here.

## Genes
* Loa_02919: NTP pyrophosphohydrolase including oxidative damage repair enzyme [K08311; EC 3.6.1.-]
* Loa_00904: ribonuclease, Rne/Rng family [K08300; EC 3.1.26.12]
* eno (Loa_02648): phosphopyruvate hydratase [K01689; EC 4.2.1.11]
* Loa_02705: polyribonucleotide nucleotidyltransferase [K00962; EC 2.7.7.8]
* Loa_01382: superfamily II DNA and RNA helicase [K11927; EC 5.6.2.7]
* Loa_00097: ribonuclease R [K12573; EC 3.1.13.1]
* Loa_00808: superfamily II DNA and RNA helicase [K05592; EC 5.6.2.7]
* recQ (Loa_01257): ATP-dependent DNA helicase RecQ [K03654; EC 5.6.2.4]
* rho (Loa_02814): transcription termination factor Rho [K03628]
* dank (Loa_02302): chaperone protein DnaK [K04043]
* htpB (Loa_01036): co-chaperonin htpB [K04077; EC 5.6.1.7]
* hfq (Loa_00017): RNA chaperone Hfq [K03666]
* Loa_00353: polyphosphate kinase 1 [K00937; EC 2.7.4.1]
* Loa_01678: polyA polymerase [K00970; EC 2.7.7.19]

Name of this pathway: RNA degradation - Legionella oakridgensis
KEGG pathway lok03018
Class: Genetic Information Processing > Folding, sorting and degradation

The correct processing, quality control and turnover of cellular RNA molecules are critical to many aspects in the expression of genetic information. In eukaryotes, two major pathways of mRNA decay exist and both pathways are initiated by poly(A) shortening of the mRNA. In the 5' to 3' pathway, this is followed by decapping which then permits the 5' to 3' exonucleolytic degradation of transcripts. In the 3' to 5' pathway, the exosome, a large multisubunit complex, plays a key role. The exosome exists in archaeal cells, too. In bacteria, endoribonuclease E, a key enzyme involved in RNA decay and processing, organizes a protein complex called degradosome. RNase E or R interacts with the phosphate-dependent exoribonuclease polynucleotide phosphorylase, DEAD-box helicases, and additional factors in the RNA-degrading complex.
